Organism: Eucalyptus grandis
Source: MapMan bin assignment (PLAZA 5.0)

Genes assigned to this bin (2):
- LOC104444094 (ORM1-like protein 3)
- LOC104443347 (ORM1-like protein 3)

MapMan bin: Lipid metabolism > sphingolipid biosynthesis > serine C-palmitoyltransferase regulator (ORM)
Identifier: 5.4.2
Parent bin: Lipid metabolism > sphingolipid biosynthesis
